A KEGG organism pathway
Organism: Vibrio cidicii (Prokaryotes > Bacteria > other Gammaproteobacteria > Vibrio)
Genes are placed on KEGG's reference pathway by orthology. The organism may not use every step.
Only part of this genome's gene assignments is listed here.

[Reactions]
* 3-[(3aS,4S,5R,7aS)-5-Hydroxy-7a-methyl-1-oxooctahydro-1H-inden-4-yl]-3-oxopropanoyl-CoA => Acetyl-CoA + (3aS,4S,5R,7aS)-5-Hydroxy-7a-methyl-1-oxooctahydro-1H-indene-4-carboxyl-CoA. 3-[(3aS,4S,5R,7aS)-5-Hydroxy-7a-methyl-1-oxooctahydro-1H-inden-4-yl]-3-oxopropanoyl-CoA + CoA <=> (3aS,4S,5R,7aS)-5-Hydroxy-7a-methyl-1-oxooctahydro-1H-indene-4-carboxyl-CoA + Acetyl-CoA (R13479, EC 2.3.1.16). Catalysed by acetyl-CoA acyltransferase: fadA (ACSEYT_00100), fadI (ACSEYT_04185).
* 9-Carboxy-6-methyl-3,7-dioxononanoyl-CoA => Acetyl-CoA + 7-Carboxy-4-methyl-5-oxoheptanoyl-CoA. 9-Carboxy-6-methyl-3,7-dioxononanoyl-CoA + CoA <=> 7-Carboxy-4-methyl-5-oxoheptanoyl-CoA + Acetyl-CoA (R13483, EC 2.3.1.16). Catalysed by acetyl-CoA acyltransferase: fadA, fadI.
* 3,24-Dioxocholest-4-en-26-oyl-CoA => Propanoyl-CoA + 3-Oxochol-4-en-24-oyl-CoA. 3,24-Dioxocholest-4-en-26-oyl-CoA + CoA <=> 3-Oxochol-4-en-24-oyl-CoA + Propanoyl-CoA (R13467, EC 2.3.1.16). Catalysed by acetyl-CoA acyltransferase: fadA, fadI.
* 3,22-Dioxochol-4-en-24-oyl-CoA => Acetyl-CoA + 3-Oxopregnene-20-carboxyl-CoA. 3,22-Dioxochol-4-en-24-oyl-CoA + CoA <=> 3-Oxopregnene-20-carboxyl-CoA + Acetyl-CoA (R13471, EC 2.3.1.16). Catalysed by acetyl-CoA acyltransferase: fadA, fadI.

Name of this pathway: Steroid degradation - Vibrio cidicii
KEGG pathway vcid00984
Class: Metabolism > Xenobiotics biodegradation and metabolism
